Organism: Tepidimonas taiwanensis LMG 22826, genome GCF_020162115.1 (Betaproteobacteria); 10 of 12 orthologous groups of one pathway present.

- ModA, ABC-type molybdate transport system, periplasmic component (COG0725): LCC91_RS01440 (WP_224440981.1, 262 aa)
- ModB, ABC-type molybdate transport system, permease component (COG4149): LCC91_RS01445 (WP_043702832.1, 221 aa)
- MoaA, GTP 3',8-cyclase MoaA (COG2896; EC 4.1.99.22): LCC91_RS04255 (WP_043701701.1, 378 aa)
  GTP + AH2 + S-adenosyl-L-methionine = (8S)-3',8-cyclo-7,8-dihydroguanosine 5'-triphosphate + 5'-deoxyadenosine + L-methionine + A + H(+)
- MoaC, Molybdenum cofactor biosynthesis enzyme MoaC (COG0315; EC 4.6.1.17): LCC91_RS00325 (WP_043700717.1, 165 aa)
  (8S)-3',8-cyclo-7,8-dihydroguanosine 5'-triphosphate = cyclic pyranopterin phosphate + diphosphate
- MoaE, Molybdopterin synthase catalytic subunit MoaE (COG0314; EC 2.8.1.12): LCC91_RS03865 (WP_043700000.1, 161 aa)
  2 [molybdopterin-synthase sulfur-carrier protein]-C-terminal-Gly-aminoethanethioate + cyclic pyranopterin phosphate + H2O = molybdopterin + 2 [molybdopterin-synthase sulfur-carrier protein]-C-terminal Gly-Gly + 2 H(+)
- MoaD, Molybdopterin synthase sulfur carrier subunit MoaD (COG1977; EC 2.8.1.12): LCC91_RS03860 (WP_043699997.1, 83 aa)
  2 [molybdopterin-synthase sulfur-carrier protein]-C-terminal-Gly-aminoethanethioate + cyclic pyranopterin phosphate + H2O = molybdopterin + 2 [molybdopterin-synthase sulfur-carrier protein]-C-terminal Gly-Gly + 2 H(+)
- MobA, Molybdopterin-guanine dinucleotide biosynthesis protein A (COG0746; EC 2.7.7.77): LCC91_RS04250 (WP_052231637.1, 224 aa)
  Mo-molybdopterin + GTP + H(+) = Mo-molybdopterin guanine dinucleotide + diphosphate
- ThiF, Molybdopterin biosynthesis adenylyltransferase (COG0476; EC 2.7.7.80): LCC91_RS07210 (WP_043700541.1, 253 aa)
  [molybdopterin-synthase sulfur-carrier protein]-C-terminal Gly-Gly + ATP + H(+) = [molybdopterin-synthase sulfur-carrier protein]-C-terminal Gly-Gly-AMP + diphosphate
- MoeA, Molybdopterin Mo-transferase (COG0303; EC 2.10.1.1): LCC91_RS03850 (WP_043699994.1, 440 aa), LCC91_RS04245 (WP_043701697.1, 431 aa)
  adenylyl-molybdopterin + molybdate = Mo-molybdopterin + AMP + H(+)
- MoaB, Molybdopterin adenylyltransferase MoaB/MogA (COG0521; EC 2.7.7.75): LCC91_RS07050 (WP_058616162.1, 198 aa)
  molybdopterin + ATP + H(+) = adenylyl-molybdopterin + diphosphate
Not found in this genome: ModC (COG4148), MobB (COG1763)

Pathway or system: Molybdopterin biosynthesis.
